MapMan bin: Multi-process regulation > Rop-GTPase regulatory system > ROP GTPase effector activities > GTPase effector (RIC)
Species: Helianthus annuus
Database: MapMan bin assignment (PLAZA 5.0)
Identifier: 27.4.5.2
Parent bin: Multi-process regulation > Rop-GTPase regulatory system > ROP GTPase effector activities

Genes assigned to this bin (13):
- HanXRQChr01g0021741
- HanXRQChr01g0023181
- HanXRQChr02g0039671
- HanXRQChr04g0111261
- HanXRQChr05g0130011
- HanXRQChr06g0172471
- HanXRQChr10g0280771
- HanXRQChr10g0293921
- HanXRQChr10g0305281
- HanXRQChr11g0330771
- HanXRQChr14g0431461
- HanXRQChr14g0434941
- HanXRQChr15g0471431
